Organism: Aliiglaciecola LCG003, genome GCF_030316135.1 (Gammaproteobacteria); 22 of 27 orthologous groups of one pathway present.

- FimT, Type IV pilus assembly protein FimT or FimU (COG4970): QR722_RS05410 (WP_286285987.1, 182 aa), QR722_RS14250 (WP_286283575.1, 175 aa)
- GspC, Type II secretion system/type IV pili GspC/PulC/PilP protein, contains PDZ domain (COG3031): QR722_RS14315 (WP_286283590.1, 279 aa), QR722_RS18495 (WP_286284462.1, 314 aa)
- GspD, Type II/type III secretion systems/type IV pilus secretin GspD/PulD/PilQ/YscC/InvG/EscC/HrcC,GspD/ SctC family (COG1450): QR722_RS01305 (WP_286284959.1, 552 aa), QR722_RS18500 (WP_286284464.1, 682 aa)
- GspE, Type II secretion system/type IV pilus assembly ATPase GspE/PulE/PilB (COG2804): QR722_RS01320 (WP_286284962.1, 588 aa), QR722_RS02555 (WP_286285187.1, 740 aa), QR722_RS18505 (WP_286284466.1, 516 aa)
- GspF, Type II secretion system/type IV pilus membrane platform protein GspF/PulF/PilC (COG1459): QR722_RS01325 (WP_286284963.1, 410 aa), QR722_RS03975 (WP_286285464.1, 402 aa), QR722_RS18510 (WP_286284467.1, 407 aa)
- GspL, Type II secretion system/type IV pilus alignment protein GspL/PulL/PilM (COG4972): QR722_RS01285 (WP_286284955.1, 311 aa), QR722_RS02970 (WP_286287539.1, 343 aa)
- GspM, Type II secretion system/type IV pilus alignment protein GspM/PulM/PilN (COG3166): QR722_RS01290 (WP_286284956.1, 201 aa), QR722_RS02965 (WP_286285265.1, 193 aa)
- GspN, Type II secretion system protein GspN/PulN (COG6001): QR722_RS18550 (WP_286284479.1, 253 aa)
- GspO, Type II secretion system/type IV prepilin peptidase GspO/PulO/PilD (COG1989): QR722_RS03970 (WP_286285462.1, 293 aa)
- GspO, Type II secretion system/type IV prepilin peptidase GspO/PulO/PilD (COG2165): QR722_RS01345 (WP_286284967.1, 177 aa), QR722_RS01350 (WP_286284968.1, 205 aa), QR722_RS01355 (WP_286284969.1, 273 aa), QR722_RS18515 (WP_286284468.1, 150 aa), QR722_RS18520 (WP_286284469.1, 211 aa), QR722_RS18525 (WP_286284471.1, 130 aa)
- ComE, Type II secretion system/DNA uptake membrane channel ComE/HofQ (COG4796): QR722_RS02950 (WP_286285262.1, 587 aa)
- PulJ, Type II secretion system protein PulJ/XcpW (COG4795): QR722_RS14255 (WP_286283576.1, 214 aa), QR722_RS18530 (WP_286284473.1, 207 aa)
- PilO, Type II secretion system/type IV pilus alignment protein PilO (COG3167): QR722_RS01295 (WP_286284957.1, 226 aa), QR722_RS02960 (WP_286285264.1, 199 aa)
- FimV, Type IV pilus assembly protein FimV (COG3170): QR722_RS13195 (WP_286283340.1, 1097 aa)
- PilA, Type IV pilus major pilin PilA (COG4969): QR722_RS03980 (WP_286285466.1, 136 aa)
- PilE, Type IV pilus minor pilin/pseudopilin PilE (COG4968): QR722_RS14180 (WP_286283561.1, 157 aa), QR722_RS14245 (WP_286283574.1, 120 aa)
- PilF, Type IV pilus assembly pilotin PilF, contains TPR repeats (COG3063): QR722_RS05580 (WP_286286056.1, 389 aa), QR722_RS05715 (WP_286286104.1, 391 aa), QR722_RS13510 (WP_286283408.1, 526 aa), QR722_RS13790 (WP_286283475.1, 929 aa), QR722_RS15935 (WP_286283927.1, 389 aa), QR722_RS17280 (WP_286284208.1, 308 aa), QR722_RS18570 (WP_286284483.1, 894 aa)
- PilT, Type IV pilus retraction ATPase PilT/PilU (COG2805): QR722_RS15155 (WP_286283767.1, 347 aa)
- PilV, Type IV pilus minor pilin/pseudopilin PilV (COG4967): QR722_RS14200 (WP_286283565.1, 211 aa), QR722_RS14265 (WP_286283578.1, 679 aa)
- PilW, Type IV pilus minor pilin/pseudopilin PilW (COG4966): QR722_RS14195 (WP_286283564.1, 289 aa)
- PilX, Type IV pilus assembly protein PilX (COG4726): QR722_RS01360 (WP_286284970.1, 140 aa), QR722_RS14190 (WP_286283563.1, 187 aa)
- PilY1, Type IV pilus tip-associated adhesin PilY1 (COG3419): QR722_RS14185 (WP_286283562.1, 1362 aa)
Not found in this genome: EpsS (COG6003), GspS (COG6002), PilJ (COG6004), PilX2 (COG6006), PilY2 (COG6005)

Pathway or system: Type II secretion/Type IV pili.
